Gluconeogenesis in Tripterygium wilfordii

Class: Carbohydrate biosynthesis. Proteins placed by automatic annotation (unreviewed entries).

Member: phosphoenolpyruvate carboxykinase (ATP) (EC 4.1.1.49). Genes: HS088_TW12G01023 (A0A7J7D0B9), HS088_TW03G00033 (A0A7J7DTL1)
  oxaloacetate + ATP = phosphoenolpyruvate + ADP + CO2 [RHEA:18617]
